superpathway of L-asparagine biosynthesis

Organism: Trifolium pratense
Source: RedcloverCyc enzyme list, placed on PMN pathways by enzyme name (computationally predicted pathway/genome database)
The source copy stores no step order; order and directions below are inferred from shared metabolites.

Steps:
[L-asparagine biosynthesis II]
1. ATP + L-aspartate + ammonium => diphosphate + AMP + L-asparagine + H+ (EC 6.3.1.1; ASNSYNA-RXN)
   enzyme: asparagine synthetase, encoded by TP57577_TGAC_V2_GENE27814, TP57577_TGAC_V2_GENE34024, TP57577_TGAC_V2_GENE29022, TP57577_TGAC_V2_GENE17849
[L-asparagine biosynthesis I]
2. ATP + L-aspartate + L-glutamine + H2O => AMP + diphosphate + L-asparagine + L-glutamate + H+ (EC 6.3.5.4; ASNSYNB-RXN)
   enzyme: L-aspartate:L-glutamine amido-ligase (AMP-forming), encoded by TP57577_TGAC_V2_GENE27814, TP57577_TGAC_V2_GENE34024, TP57577_TGAC_V2_GENE29022, TP57577_TGAC_V2_GENE17849

Genes (4): TP57577_TGAC_V2_GENE27814, TP57577_TGAC_V2_GENE34024, TP57577_TGAC_V2_GENE29022, TP57577_TGAC_V2_GENE17849

Identifier: PWY0-1325
Pathway class: L-asparagine Biosynthesis
Sub-pathways: L-asparagine biosynthesis II; L-asparagine biosynthesis I
Evidence in the reference record: computational

Summary (from the reference record of this pathway):
L-asparagine is synthesized in Escherichia coli from L-aspartate by either of two reactions, utilizing either L-glutamine or ammonia as the amino group donor. Both reactions are ATP driven and yield AMP and pyrophosphate.

The first reaction is catalyzed only by asparagine synthetase B, while the second reaction is catalyzed by both asparagine synthetase A and asparagine synthetase B,

Null mutations in both encoding genes, asnA and asnB, result in asparagine auxotrophy, as does a null mutation only in asnB under conditions of ammonia-limited growth. A null mutation only in asnA has no observable phenotype.

The only known role of asparagine in the metabolism of Escherichia coli is as a constituent of protein.

Review: Reitzer, L. (2004) "Biosynthesis of Glutamate, Aspartate, Asparagine, L-Alanine, and D-Alanine." EcoSal 3.6.1.3 [ECOSAL].
